L-arabinan degradation in Marisediminitalea aggregata

Class: Glycan metabolism. Proteins placed by automatic annotation (unreviewed entries).

Other members. Genes: SAMN05216361_0422 (A0A1M5EK18)
